A KEGG organism pathway
Organism: Lysobacter enzymogenes M497-1 (Prokaryotes > Bacteria > other Gammaproteobacteria > Lysobacter)
The steps and any description are KEGG's general ones. This genome's genes are matched to them by orthology.

## Reaction sequence 1 (genes listed for only part of it)
(1) D-Glyceraldehyde 3-phosphate + Pyruvate <=> 1-Deoxy-D-xylulose 5-phosphate. Pyruvate + D-Glyceraldehyde 3-phosphate <=> 1-Deoxy-D-xylulose 5-phosphate + CO2 (R05636, EC 2.2.1.7). Catalysed by 1-deoxy-D-xylulose-5-phosphate synthase: dxs (LEN_1579).
(2) 1-Deoxy-D-xylulose 5-phosphate => 2-C-Methyl-D-erythritol 4-phosphate. 2-C-Methyl-D-erythritol 4-phosphate + NADP+ <=> 1-Deoxy-D-xylulose 5-phosphate + NADPH + H+ (R05688, EC 1.1.1.267). Catalysed by 1-deoxy-D-xylulose-5-phosphate reductoisomerase: dxr (LEN_1737).
(3) 2-C-Methyl-D-erythritol 4-phosphate => 4-(Cytidine 5'-diphospho)-2-C-methyl-D-erythritol. 2-C-Methyl-D-erythritol 4-phosphate + CTP <=> 4-(Cytidine 5'-diphospho)-2-C-methyl-D-erythritol + Diphosphate (R05633, EC 2.7.7.60). Catalysed by 2-C-methyl-D-erythritol 4-phosphate cytidylyltransferase: ispD (LEN_3472).
(4) 4-(Cytidine 5'-diphospho)-2-C-methyl-D-erythritol => 2-Phospho-4-(cytidine 5'-diphospho)-2-C-methyl-D-erythritol. 4-(Cytidine 5'-diphospho)-2-C-methyl-D-erythritol + ATP <=> 2-Phospho-4-(cytidine 5'-diphospho)-2-C-methyl-D-erythritol + ADP (R05634, EC 2.7.1.148). Catalysed by 4-diphosphocytidyl-2-C-methyl-D-erythritol kinase: ispE (LEN_1334).
(5) 2-Phospho-4-(cytidine 5'-diphospho)-2-C-methyl-D-erythritol => 2-C-Methyl-D-erythritol 2,4-cyclodiphosphate. 2-Phospho-4-(cytidine 5'-diphospho)-2-C-methyl-D-erythritol <=> 2-C-Methyl-D-erythritol 2,4-cyclodiphosphate + CMP (R05637, EC 4.6.1.12). Catalysed by 2-C-methyl-D-erythritol 2,4-cyclodiphosphate synthase: ispF (LEN_3471).
(6) 2-C-Methyl-D-erythritol 2,4-cyclodiphosphate => 1-Hydroxy-2-methyl-2-butenyl 4-diphosphate. 2-C-Methyl-D-erythritol 2,4-cyclodiphosphate + 2 Reduced ferredoxin <=> 1-Hydroxy-2-methyl-2-butenyl 4-diphosphate + H2O + 2 Oxidized ferredoxin (R08689, EC 1.17.7.1). Catalysed by (E)-4-hydroxy-3-methylbut-2-enyl-diphosphate synthase: ispG (LEN_3230). Alternatively: 1-Hydroxy-2-methyl-2-butenyl 4-diphosphate + H2O + Oxidized flavodoxin <=> 2-C-Methyl-D-erythritol 2,4-cyclodiphosphate + Reduced flavodoxin (R10859, EC 1.17.7.3). Catalysed by (E)-4-hydroxy-3-methylbut-2-enyl-diphosphate synthase: ispG.
(7) 1-Hydroxy-2-methyl-2-butenyl 4-diphosphate => Isopentenyl diphosphate. 1-Hydroxy-2-methyl-2-butenyl 4-diphosphate + 2 Reduced ferredoxin + 2 H+ <=> Isopentenyl diphosphate + 2 Oxidized ferredoxin + H2O (R05884, EC 1.17.7.4). Catalysed by 4-hydroxy-3-methylbut-2-en-1-yl diphosphate reductase: ispH (LEN_1808).
(8) Isopentenyl diphosphate <=> Dimethylallyl diphosphate. Reaction R01123. No gene is listed for this step.

## Reaction sequence 2 (genes listed for only part of it)
(1) Dimethylallyl diphosphate + Isopentenyl diphosphate => Geranyl diphosphate. Dimethylallyl diphosphate + Isopentenyl diphosphate <=> Diphosphate + Geranyl diphosphate (R01658, EC 2.5.1.1). Catalysed by farnesyl diphosphate synthase: hopB (LEN_1720).
(2) Geranyl diphosphate + Isopentenyl diphosphate => trans,trans-Farnesyl diphosphate. Geranyl diphosphate + Isopentenyl diphosphate <=> Diphosphate + trans,trans-Farnesyl diphosphate (R02003, EC 2.5.1.10). Catalysed by farnesyl diphosphate synthase: hopB.
(3) trans,trans-Farnesyl diphosphate + Isopentenyl diphosphate => Geranylgeranyl diphosphate. Reaction R02061. No gene is listed for this step.

## Further reactions
Acetyl-CoA <=> Acetoacetyl-CoA. 2 Acetyl-CoA <=> CoA + Acetoacetyl-CoA (R00238, EC 2.3.1.9). Catalysed by acetyl-CoA C-acetyltransferase: LEN_0412, LEN_3032.
1-Hydroxy-2-methyl-2-butenyl 4-diphosphate => Dimethylallyl diphosphate. Dimethylallyl diphosphate + 2 Oxidized ferredoxin + H2O <=> 1-Hydroxy-2-methyl-2-butenyl 4-diphosphate + 2 Reduced ferredoxin + 2 H+ (R08210, EC 1.17.7.4). Catalysed by 4-hydroxy-3-methylbut-2-en-1-yl diphosphate reductase: ispH.
trans,trans-Farnesyl diphosphate => di-trans,poly-cis-Undecaprenyl diphosphate. trans,trans-Farnesyl diphosphate + 8 Isopentenyl diphosphate <=> di-trans,poly-cis-Undecaprenyl diphosphate + 8 Diphosphate (R06447, EC 2.5.1.31). Catalysed by undecaprenyl diphosphate synthase: uppS (LEN_1739).
trans,trans-Farnesyl diphosphate => all-trans-Octaprenyl diphosphate. trans,trans-Farnesyl diphosphate + 5 Isopentenyl diphosphate <=> all-trans-Octaprenyl diphosphate + 5 Diphosphate (R09248, EC 2.5.1.90). Catalysed by octaprenyl-diphosphate synthase: grcC (LEN_1406).

Name of this pathway: Terpenoid backbone biosynthesis - Lysobacter enzymogenes M497-1
KEGG pathway lem00900
Class: Metabolism > Metabolism of terpenoids and polyketides

Terpenoids, also known as isoprenoids, are a large class of natural products consisting of isoprene (C5) units. There are two biosynthetic pathways, the mevalonate pathway and the non-mevalonate pathway or the MEP/DOXP pathway, for the terpenoid building blocks: isopentenyl diphosphate (IPP) and dimethylallyl diphosphate (DMAPP). The action of prenyltransferases then generates higher-order building blocks: geranyl diphosphate (GPP), farsenyl diphosphate (FPP), and geranylgeranyl diphosphate (GGPP), which are the precursors of monoterpenoids (C10), sesquiterpenoids (C15), and diterpenoids (C20), respectively. Condensation of these building blocks gives rise to the precursors of sterols (C30) and carotenoids (C40). The MEP/DOXP pathway is absent in higher animals and fungi, but in green plants the MEP/DOXP and mevalonate pathways co-exist in separate cellular compartments. The MEP/DOXP pathway, operating in the plastids, is responsible for the formation of essential oil monoterpenes and linalyl acetate, some sesquiterpenes, diterpenes, and carotenoids and phytol. The mevalonate pathway, operating in the cytosol, gives rise to triterpenes, sterols, and most sesquiterpenes.
